7,8-dihydroneopterin triphosphate biosynthesis in Candidatus Sulfobium mesophilum

Class: Cofactor biosynthesis. Proteins placed by automatic annotation (unreviewed entries).

Sub-pathway: 7,8-dihydroneopterin triphosphate from GTP
Step 1 of 1: GTP cyclohydrolase I (EC 3.5.4.16). Genes: folE (NBG4_430023, A0A2U3QIB8)
  GTP + H2O = 7,8-dihydroneopterin 3'-triphosphate + formate + H(+) [RHEA:17473]
